Propanoate degradation in Corynebacterium poyangense

Class: Organic acid metabolism. Proteins placed by automatic annotation (unreviewed entries).

Member: aconitate hydratase (EC 4.2.1.3); 2-methylisocitrate dehydratase (EC 4.2.1.99). Genes: acnA (GP475_06055, A0A7H0SNX3)
  citrate = D-threo-isocitrate [RHEA:10336]
  (2S,3R)-3-hydroxybutane-1,2,3-tricarboxylate = 2-methyl-cis-aconitate + H2O [RHEA:17941]
Member: methylisocitrate lyase (EC 4.1.3.30). Genes: prpB (GP475_02975, A0A7H0SME9)
  (2S,3R)-3-hydroxybutane-1,2,3-tricarboxylate = pyruvate + succinate [RHEA:16809]
Member: 2-methylisocitrate dehydratase (EC 4.2.1.99). Genes: leuC (GP475_05305, A0A7H0SNK0)
  (2S,3R)-3-hydroxybutane-1,2,3-tricarboxylate = 2-methyl-cis-aconitate + H2O [RHEA:17941]
